# Carbohydrate metabolism > fermentation > acetic acid biosynthesis > aldehyde dehydrogenase (ALDH2B)

Organism: Chenopodium quinoa
Source: MapMan bin assignment (MapMan store resource 546)

Genes assigned to this bin (6):
aur62005363-ra, aur62008237-ra, aur62030989-ra, aur62014018-ra, aur62005362-ra, aur62014017-ra

Identifier: 3.11.1.3
Parent bin: Carbohydrate metabolism > fermentation > acetic acid biosynthesis
